Purine metabolism in Cellulophaga fucicola DSM 24786
Subsystem of EMBL GEMs Cellulophaga fucicola DSM 24786, a genome-scale metabolic model of Cellulophaga fucicola DSM 24786. It holds 3 reactions and 2 genes.
The model file names no subsystems; reactions are grouped by the subsystem or pathway that their identifiers have in BiGG, VMH, KEGG or MetaCyc, so a group may be only a fragment of its pathway.

- ATP + Deoxyadenosine -> ADP + DAMP + H+ in the cytosol. Deoxyadenosine kinase (EC 2.7.1.76), encoded by WP_072303379.1.
- ATP + Deoxyguanosine -> ADP + DGMP + H+ in the cytosol. Deoxyguanosine kinase (EC 2.7.1.113, 2.7.1.145, 2.7.1.74), encoded by WP_072303408.1.
- Guanosine + H2O -> Guanine + D-Ribose in the cytosol. Gnnuc (EC 3.2.2.8), no gene assigned.